(R)-mevalonate biosynthesis in Dictyostelium purpureum

Class: Metabolic intermediate biosynthesis. Proteins placed by automatic annotation (unreviewed entries).

Sub-pathway: (R)-mevalonate from acetyl-CoA
Step 2 of 3: hydroxymethylglutaryl-CoA synthase (EC 2.3.3.10). Genes: DICPUDRAFT_50928 (F1A139), DICPUDRAFT_159071 (F1A377)
  acetoacetyl-CoA + acetyl-CoA + H2O = (3S)-3-hydroxy-3-methylglutaryl-CoA + CoA + H(+) [RHEA:10188]
Step 3 of 3: hydroxymethylglutaryl-CoA reductase (NADPH) (EC 1.1.1.34). Genes: DICPUDRAFT_149815 (F0ZER0), DICPUDRAFT_38386 (F0ZUD9)
  (R)-mevalonate + 2 NADP(+) + CoA = (3S)-3-hydroxy-3-methylglutaryl-CoA + 2 NADPH + 2 H(+) [RHEA:15989]
